Organism: Amycolatopsis vastitatis. Proteins placed by automatic annotation (unreviewed entries).

Member: phenylacetate--CoA ligase (EC 6.2.1.30). Genes: paaF (CF165_26715, A0A229T0I7)
  2-phenylacetate + ATP + CoA = phenylacetyl-CoA + AMP + diphosphate [RHEA:20956]

Pathway: phenylacetate degradation (aromatic compound metabolism) in Amycolatopsis vastitatis.
